Proline degradation in Roseivivax marinus TCYB24

Genome GCF_022410435.1 (Alphaproteobacteria); 2 of 2 orthologous groups present.

- AdhE, Succinate-semialdehyde dehydrogenase (COG1012; EC 1.2.1.16): LVO79_RS03530 (WP_240093384.1, 460 aa), LVO79_RS04945 (WP_240093554.1, 485 aa), LVO79_RS05385 (WP_240093603.1, 513 aa), LVO79_RS06465 (WP_240093738.1, 499 aa), LVO79_RS09275 (WP_240091853.1, 495 aa), LVO79_RS10250 (WP_240091966.1, 783 aa), LVO79_RS15125 (WP_240092562.1, 494 aa), LVO79_RS16330 (WP_240092716.1, 492 aa), LVO79_RS17855 (WP_043845127.1, 458 aa), LVO79_RS19220 (WP_240094474.1, 493 aa), LVO79_RS19325 (WP_240094493.1, 492 aa), LVO79_RS19740 (WP_240094225.1, 475 aa)
  (1) succinate semialdehyde + NADP(+) + H2O = succinate + NADPH + 2 H(+). (2) succinate semialdehyde + NAD(+) + H2O = succinate + NADH + 2 H(+)
- PutA, Proline dehydrogenase (COG0506; EC 1.5.5.2): LVO79_RS02175 (WP_240093216.1, 1145 aa)
  L-proline + a quinone = (S)-1-pyrroline-5-carboxylate + a quinol + H(+)
